Pathway: Lysine degradation - Thermoanaerobacter wiegelii
KEGG pathway twi00310
Organism: Thermoanaerobacter wiegelii (Prokaryotes > Bacteria > Clostridia > Thermoanaerobacter)
The steps and any description are KEGG's general ones. This genome's genes are matched to them by orthology.
Class: Metabolism > Amino acid metabolism

Reactions
- Acetoacetyl-CoA => Acetyl-CoA. 2 Acetyl-CoA <=> CoA + Acetoacetyl-CoA (R00238, EC 2.3.1.9). Catalysed by acetyl-CoA C-acetyltransferase: Thewi_0622.
- Enzyme N6-(dihydrolipoyl)lysine => Enzyme N6-(lipoyl)lysine. Enzyme N6-(dihydrolipoyl)lysine + NAD+ <=> Enzyme N6-(lipoyl)lysine + NADH + H+ (R07618, EC 1.8.1.4). Catalysed by dihydrolipoyl dehydrogenase: Thewi_0096, Thewi_0296.
- Cadaverine => 5-Aminopentanal. Cadaverine + 2-Oxoglutarate <=> 5-Aminopentanal + L-Glutamate (R12214, EC 2.6.1.82). Catalysed by putrescine aminotransferase: Thewi_2304.
- L-Lysine <=> (3S)-3,6-Diaminohexanoate (R00461, EC 5.4.3.2). Catalysed by lysine 2,3-aminomutase: Thewi_0852.
- (3S)-3,6-Diaminohexanoate <=> (3S,5S)-3,5-Diaminohexanoate (R03275, EC 5.4.3.3). Catalysed by beta-lysine 5,6-aminomutase alpha subunit: Thewi_0855; beta-lysine 5,6-aminomutase beta subunit: Thewi_0856.
- (3S,5S)-3,5-Diaminohexanoate <=> (S)-5-Amino-3-oxohexanoic acid. (3S,5S)-3,5-Diaminohexanoate + H2O + NAD+ <=> (S)-5-Amino-3-oxohexanoic acid + Ammonia + NADH + H+ (R03349, EC 1.4.1.11). Catalysed by L-erythro-3,5-diaminohexanoate dehydrogenase: Thewi_0851.
- (S)-5-Amino-3-oxohexanoic acid => Acetoacetate + L-3-Aminobutyryl-CoA. (S)-5-Amino-3-oxohexanoic acid + Acetyl-CoA <=> L-3-Aminobutyryl-CoA + Acetoacetate (R10564, EC 2.3.1.247). Catalysed by 3-keto-5-aminohexanoate cleavage enzyme: Thewi_0850.
- L-3-Aminobutyryl-CoA => Crotonoyl-CoA. L-3-Aminobutyryl-CoA <=> Crotonoyl-CoA + Ammonia (R03030, EC 4.3.1.14). Catalysed by 3-aminobutyryl-CoA ammonia-lyase: Thewi_0849.
- D-Lysine <=> (2R,5S)-2,5-Diaminohexanoate (R02852, EC 5.4.3.3). Catalysed by beta-lysine 5,6-aminomutase alpha subunit: Thewi_0855; beta-lysine 5,6-aminomutase beta subunit: Thewi_0856.
- (2R,5S)-2,5-Diaminohexanoate <=> 2-Amino-5-oxohexanoate. (2R,5S)-2,5-Diaminohexanoate + H2O + NAD+ <=> 2-Amino-5-oxohexanoate + Ammonia + NADH + H+ (R04687, EC 1.4.1.12). Catalysed by 2,4-diaminopentanoate dehydrogenase: Thewi_1184.
- (2R,5S)-2,5-Diaminohexanoate <=> 2-Amino-5-oxohexanoate. (2R,5S)-2,5-Diaminohexanoate + H2O + NADP+ <=> 2-Amino-5-oxohexanoate + Ammonia + NADPH + H+ (R04688, EC 1.4.1.12). Catalysed by 2,4-diaminopentanoate dehydrogenase: Thewi_1184.
